Organism: Gossypium hirsutum
Source: MapMan bin assignment (PLAZA 5.0)

Component b (1):
Gohir.A01G126732

Component c1 (6):
Gohir.A01G185740, Gohir.A09G033900, Gohir.A09G084800, Gohir.D09G034900, Gohir.D09G084700, Gohir.D10G084742

Peptidase component MPP heterodimer (12):
Gohir.A05G371500, Gohir.A06G189900, Gohir.A08G244000, Gohir.A09G010400, Gohir.A11G072200, Gohir.A13G194800, Gohir.D04G044200, Gohir.D06G198300, Gohir.D08G264900, Gohir.D09G009500, Gohir.D11G076300, Gohir.D13G200500

Rieske iron-sulphur component UCR1 (3):
Gohir.D11G068000, Gohir.A01G020500, Gohir.A11G063700

Component QCR6 (6):
Gohir.A01G001400, Gohir.A02G111100, Gohir.A12G033300, Gohir.D01G001100, Gohir.D03G062900, Gohir.D12G039500

Component QCR7 (5):
Gohir.1Z049369, Gohir.A02G112400, Gohir.A13G206900, Gohir.D03G071300, Gohir.D13G211500

Component QCR8 (4):
Gohir.A05G404700, Gohir.A13G008200, Gohir.D04G011000, Gohir.D13G008800

Component QCR9 (6):
Gohir.D09G135300, Gohir.D01G195800, Gohir.D01G127900, Gohir.A01G138200, Gohir.A01G206400, Gohir.A09G139300

Component QCR10 (4):
Gohir.A06G180100, Gohir.A13G007800, Gohir.D06G187000, Gohir.D13G008000

MapMan bin: Cellular respiration > oxidative phosphorylation > cytochrome c reductase complex
Identifier: 2.4.3
Parent bin: Cellular respiration > oxidative phosphorylation
Child terms with annotated genes: Cellular respiration > oxidative phosphorylation > cytochrome c reductase complex > component cytochrome b (1); Cellular respiration > oxidative phosphorylation > cytochrome c reductase complex > component cytochrome c1 (6); Cellular respiration > oxidative phosphorylation > cytochrome c reductase complex > peptidase component MPP heterodimer (12); Cellular respiration > oxidative phosphorylation > cytochrome c reductase complex > Rieske iron-sulphur component UCR1 (3); Cellular respiration > oxidative phosphorylation > cytochrome c reductase complex > component QCR6 (6); Cellular respiration > oxidative phosphorylation > cytochrome c reductase complex > component QCR7 (5); Cellular respiration > oxidative phosphorylation > cytochrome c reductase complex > component QCR8 (4); Cellular respiration > oxidative phosphorylation > cytochrome c reductase complex > component QCR9 (6); Cellular respiration > oxidative phosphorylation > cytochrome c reductase complex > component QCR10 (4)
